Pathway: Cationic antimicrobial peptide (CAMP) resistance - Blautia pseudococcoides
KEGG pathway byl01503
Organism: Blautia pseudococcoides (Prokaryotes > Bacteria > Clostridia > Blautia)
Genes are placed on KEGG's reference pathway by orthology. The organism may not use every step.
Class: Human Diseases > Drug resistance: antimicrobial

Interactions and regulation (reference wiring, genes placed by orthology):
- A4V09_23045 [dltD] binds A4V09_23055 [dltB].
- A4V09_23050 [dltC] binds D-Alanine.

Genes:
- A4V09_10700: N-acetylmuramoyl-L-alanine amidase [K01448; EC 3.5.1.28]
- A4V09_13385: N-acetylmuramoyl-L-alanine amidase [K01448; EC 3.5.1.28]
- A4V09_22890: N-acetylmuramoyl-L-alanine amidase [K01448; EC 3.5.1.28]
- A4V09_12155: serine protease HtrA [K04771; EC 3.4.21.107]
- A4V09_13585: serine protease [K04771; EC 3.4.21.107]
- A4V09_23555: serine protease [K04771; EC 3.4.21.107]
- A4V09_10140: acriflavin resistance protein [K18138]
- A4V09_23060: D-alanine--poly(phosphoribitol) ligase [K03367; EC 6.1.1.13]
- A4V09_23055: D-alanyl-lipoteichoic acid biosynthesis protein DltB [K03739]
- A4V09_23050: D-alanine--poly(phosphoribitol) ligase subunit 2 [K14188; EC 6.1.1.13]
- A4V09_23045: D-alanyl-lipoteichoic acid biosynthesis protein DltD [K03740]
